Cholesterol biosynthesis I

Organism: Panicum hallii ("FIL2")
Source: Plant Reactome R-PHA-1119559; GO: obsolete cholesterol biosynthetic process via lathosterol (GO:0033490)

Inferred computationally, by protein orthology, from the curated rice pathway; names of forms and residue numbers follow that pathway's proteins.

Part of: Fatty acid and lipid metabolism

Steps, following the curated links (steps without a link are placed after those that make their inputs):

(1) 4,4-dimethyl-5alpha-cholesta-8,24-dien-3-beta-ol+NAD(P)H+O2->4alpha-hydroxymethyl-4beta-methyl-5alpha-cholesta-8,24-dien-3beta-ol+NAD(P)++H2O
Reaction: 4,4-dimethyl-5alpha-cholesta-8,24-dien-3-beta-ol + NAD(P)H + O2 → 4alpha-hydroxymethyl-4beta-methyl-5alpha-cholesta-8,24-dien-3beta-ol + NAD(P)+ + H2O
Compartment: cytosol
Where:
  NAD(P)H = any of NADH, NADPH
  NAD(P)+ = any of NAD+, NADP+
Leads to: step 2

(2) 4alpha-hydroxymethyl-4beta-methyl-5alpha-cholesta-8,24-dien-3beta-ol+NAD(P)H+O2->4alpha-formyl-4beta-methyl-5alpha-cholesta-8,24-dien-3beta-ol+NAD(P)++H2O
Reaction: 4alpha-hydroxymethyl-4beta-methyl-5alpha-cholesta-8,24-dien-3beta-ol + O2 + NAD(P)H → 4alpha-formyl-4beta-methyl-5alpha-cholesta-8,24-dien-3beta-ol + NAD(P)+ + 2 H2O
Compartment: cytosol
Leads to: step 3

(3) 4alpha-formyl-4beta-methyl-5alpha-cholesta-8,24-dien-3beta-ol+NAD(P)H+O2->4alpha-carboxy-4beta-methyl-5alpha-cholesta-8,24-dien-3beta-ol+NAD(P)++H2O
Reaction: 4alpha-formyl-4beta-methyl-5alpha-cholesta-8,24-dien-3beta-ol + NAD(P)H + O2 → 4alpha-carboxy-4beta-methyl-5alpha-cholesta-8,24-dien-3beta-ol + NAD(P)+ + H2O
Compartment: cytosol
Catalyst: Homologues of fatty acid hydroxylase (LOC_OS11G48020.1), C-4 methylsterol oxidase activity (EC 1.14.18.9)
Where:
  Homologues of fatty acid hydroxylase (LOC_OS11G48020.1) = any of GQ55_5G244900, GQ55_8G263700

(4) 4-alpha-methyl zymosterol+NAD(P)H+O2->4alpha-hydroxymethyl-5alpha-cholesta-8,24-dien-3beta-ol+NAD(P)++H2O
Reaction: 4-alpha-methyl zymosterol + NAD(P)H + O2 → 4alpha-hydroxymethyl-5alpha-cholesta-8,24-dien-3beta-ol + NAD(P)+ + H2O
Compartment: cytosol
Leads to: step 5

(5) 4alpha-hydroxymethyl-5alpha-cholesta-8,24-dien-3beta-ol+NAD(P)H+O2->4alpha-formyl-5alpha-cholesta-8,24-dien-3beta-ol+NAD(P)++H2O
Reaction: 4alpha-hydroxymethyl-5alpha-cholesta-8,24-dien-3beta-ol + NAD(P)H + O2 → 4alpha-formyl-5alpha-cholesta-8,24-dien-3beta-ol + NAD(P)+ + 2 H2O
Compartment: cytosol
Leads to: step 6

(6) 4alpha-formyl-5alpha-cholesta-8,24-dien-3beta-ol+NAD(P)H+O2->4alpha-carboxy-5alpha-cholesta-8,24-dien-3beta-ol+NAD(P)++H2O
Reaction: 4alpha-formyl-5alpha-cholesta-8,24-dien-3beta-ol + NAD(P)H + O2 → 4alpha-carboxy-5alpha-cholesta-8,24-dien-3beta-ol + NAD(P)+ + H2O
Compartment: cytosol

(7) Farnesyl-diphosphate farnesyltransferase
Reaction: FAPP → PPi + PSQPP
Compartment: cytosol
Catalyst: GQ55_9G043700, obsolete farnesyl-diphosphate farnesyltransferase activity (EC 2.5.1.21)
Where:
  FAPP = 2-trans,6-trans-farnesyl diphosphate(3-)
  PSQPP = presqualene diphosphate
Leads to: step 8

(8) presqualene diphosphate+NAD(P)H->squalene+NAD(P)++diphosphate
Reaction: PSQPP + NAD(P)H → SQNE + NAD(P)+ + PPi
Compartment: cytosol
Catalyst: GQ55_9G043700, obsolete farnesyl-diphosphate farnesyltransferase activity (EC 2.5.1.21)
Where:
  SQNE = squalene

(9) zymosterol->5alpha-cholesta-7,24-dien-3beta-ol
Reaction: ZSOL → 5alpha-cholesta-7,24-dien-3beta-ol
Compartment: cytosol
Catalyst: GQ55_5G444400, cholestenol delta-isomerase activity (EC 5.3.3.5)
Where:
  ZSOL = zymosterol

Members (4): GQ55_5G244900, GQ55_5G444400, GQ55_8G263700, GQ55_9G043700